Glycine cleavage in Cobetia marina JCM 21022

Genome GCF_001720485.1 (Gammaproteobacteria); 5 of 5 orthologous groups present.

- GcvP1, Glycine cleavage system protein P (pyridoxal-binding), N-terminal domain (COG0403; EC 1.4.4.2): BFX80_RS11700 (WP_084209003.1, 964 aa)
  N(6)-[(R)-lipoyl]-L-lysyl-[glycine-cleavage complex H protein] + glycine + H(+) = N(6)-[(R)-S(8)-aminomethyldihydrolipoyl]-L-lysyl-[glycine-cleavage complex H protein] + CO2
- GcvP2, Glycine cleavage system protein P (pyridoxal-binding), C-terminal domain (COG1003; EC 1.4.4.2): BFX80_RS11700 (WP_084209003.1, 964 aa)
  N(6)-[(R)-lipoyl]-L-lysyl-[glycine-cleavage complex H protein] + glycine + H(+) = N(6)-[(R)-S(8)-aminomethyldihydrolipoyl]-L-lysyl-[glycine-cleavage complex H protein] + CO2
- GcvT, Glycine cleavage system protein T (aminomethyltransferase) (COG0404; EC 2.1.2.10): BFX80_RS07510 (WP_084208448.1, 803 aa), BFX80_RS10570 (WP_240499540.1, 1002 aa), BFX80_RS10630 (WP_084208848.1, 381 aa), BFX80_RS11685 (WP_084209002.1, 377 aa), BFX80_RS15240 (WP_084209342.1, 1035 aa)
  N(6)-[(R)-S(8)-aminomethyldihydrolipoyl]-L-lysyl-[protein] + (6S)-5,6,7,8-tetrahydrofolate = N(6)-[(R)-dihydrolipoyl]-L-lysyl-[protein] + (6R)-5,10-methylene-5,6,7,8-tetrahydrofolate + NH4(+)
- GcvH, Glycine cleavage system protein H (lipoate-binding) (COG0509): BFX80_RS11695 (WP_077372729.1, 130 aa)
- Lpd, Dihydrolipoyl dehydrogenase (COG1249; EC 1.8.1.4): BFX80_RS03655 (WP_077375383.1, 740 aa), BFX80_RS09335 (WP_240499522.1, 462 aa), BFX80_RS11780 (WP_077372695.1, 494 aa), BFX80_RS13160 (WP_077372019.1, 463 aa), BFX80_RS14910 (WP_077379229.1, 479 aa)
  N(6)-[(R)-dihydrolipoyl]-L-lysyl-[protein] + NAD(+) = N(6)-[(R)-lipoyl]-L-lysyl-[protein] + NADH + H(+)
